Psychrobacter_glaciei_A18_bc62_testmultiplegenomes (TheMEMOLab/SalmonMicrobialGenomeAtlas_SMGA): Nucleotide salvage pathway
Organism: Psychrobacter glaciei
4 reactions and 3 genes.

1. Adenine Phosphoribosyltransferase, EC 2.4.2.7, 2.4.2.8
   Adenine + 5-Phospho-alpha-D-ribose 1-diphosphate → AMP + Diphosphate  (cytosol)
   Genes: Psychrobacter_glaciei_A18_bc62__testmultiplegenomes.RAST.CDS.1331

2. Guanine Phosphoribosyltransferase, EC 2.4.2.22, 2.4.2.7, 2.4.2.8
   Guanine + 5-Phospho-alpha-D-ribose 1-diphosphate → GMP + Diphosphate  (cytosol)
   Genes: Psychrobacter_glaciei_A18_bc62__testmultiplegenomes.RAST.CDS.1156

3. Hypoxanthine Phosphoribosyltransferase (Hypoxanthine), EC 2.4.2.8
   Hypoxanthine + 5-Phospho-alpha-D-ribose 1-diphosphate → IMP + Diphosphate  (cytosol)
   Genes: Psychrobacter_glaciei_A18_bc62__testmultiplegenomes.RAST.CDS.1156

4. uracil phosphoribosyltransferase, EC 2.4.2.9
   5-Phospho-alpha-D-ribose 1-diphosphate + uracil → Diphosphate + UMP  (cytosol)
   Genes: Psychrobacter_glaciei_A18_bc62__testmultiplegenomes.RAST.CDS.2992